L-proline degradation into L-glutamate in Exophiala aquamarina CBS 119918

Class: Amino-acid degradation. Proteins placed by automatic annotation (unreviewed entries).

Sub-pathway: L-glutamate from L-proline
Step 2 of 2: L-glutamate gamma-semialdehyde dehydrogenase (EC 1.2.1.88). Genes: A1O9_11248 (A0A072NZ32), A1O9_11694 (A0A072NZJ3), A1O9_09868 (A0A072P476)
  L-glutamate 5-semialdehyde + NAD(+) + H2O = L-glutamate + NADH + 2 H(+) [RHEA:30235]
